Organism: Atractosteus spatula. Proteins placed by automatic annotation (unreviewed entries).

Member: cholesterol monooxygenase (side-chain-cleaving) (EC 1.14.15.6). Genes: Cyp11a1 (GTO95_0003670, A0A8J7NIL7)
  6 reduced [adrenodoxin] + cholesterol + 3 O2 + 6 H(+) = 4-methylpentanal + pregnenolone + 6 oxidized [adrenodoxin] + 4 H2O [RHEA:35739]

Pathway: C21-steroid hormone metabolism (lipid metabolism) in Atractosteus spatula.
